Mycobactin biosynthesis in Kribbella soli

Class: Siderophore biosynthesis. Proteins placed by automatic annotation (unreviewed entries).

Other members. Genes: E0H45_35110 (A0A4R0H3J5), E0H45_01495 (A0A4R0HFQ7), E0H45_24130 (A0A4V2LYQ6)
